Organism: Arabidopsis thaliana
Source: MapMan bin assignment (MapMan store resource 532)

Large subunit gamma (3):
AT1G60070, AT1G23935, GAMMA-ADAPTIN 1

Large subunit beta (2):
AT4G23460 AT4G11380

Medium subunit mu (2):
- AT1G10730 (Clathrin adaptor complexes medium subunit family protein)
- HAP13 (Clathrin adaptor complexes medium subunit family protein)

Small subunit sigma (2):
AP19 AT4G35410

MapMan bin: Vesicle trafficking > multi-pathway trafficking regulation > clathrin coated vesicle (CCV) machinery > AP-1 trans-Golgi network cargo adaptor complex
Identifier: 22.5.1.2
Parent bin: Vesicle trafficking > multi-pathway trafficking regulation > clathrin coated vesicle (CCV) machinery
Child terms with annotated genes: Vesicle trafficking > multi-pathway trafficking regulation > clathrin coated vesicle (CCV) machinery > AP-1 trans-Golgi network cargo adaptor complex > large subunit gamma (AP1G) (3); Vesicle trafficking > multi-pathway trafficking regulation > clathrin coated vesicle (CCV) machinery > AP-1 trans-Golgi network cargo adaptor complex > large subunit beta (AP1/2B) (2); Vesicle trafficking > multi-pathway trafficking regulation > clathrin coated vesicle (CCV) machinery > AP-1 trans-Golgi network cargo adaptor complex > medium subunit mu (AP1M) (2); Vesicle trafficking > multi-pathway trafficking regulation > clathrin coated vesicle (CCV) machinery > AP-1 trans-Golgi network cargo adaptor complex > small subunit sigma (AP1S) (2)
